A KEGG organism pathway
Organism: Alkalihalobacillus sp. LMS39 (Prokaryotes > Bacteria > Bacilli > Alkalihalobacillus)
Genes are placed on KEGG's reference pathway by orthology. The organism may not use every step.

## Reaction sequence 1
1. Pyruvate + Thiamin diphosphate => 2-(alpha-Hydroxyethyl)thiamine diphosphate. Pyruvate + Thiamin diphosphate <=> 2-(alpha-Hydroxyethyl)thiamine diphosphate + CO2 (R00014, EC 1.2.4.1). Catalysed by pyruvate dehydrogenase E1 component subunit alpha: pdhA (MM271_04415), pdhA (MM271_17520); pyruvate dehydrogenase E1 component subunit beta: MM271_17515.
2. 2-(alpha-Hydroxyethyl)thiamine diphosphate + Enzyme N6-(lipoyl)lysine <=> [Dihydrolipoyllysine-residue acetyltransferase] S-acetyldihydrolipoyllysine + Thiamin diphosphate (R03270, EC 1.2.4.1). Catalysed by pyruvate dehydrogenase E1 component subunit alpha: pdhA; pyruvate dehydrogenase E1 component subunit beta: MM271_17515.
3. [Dihydrolipoyllysine-residue acetyltransferase] S-acetyldihydrolipoyllysine => Acetyl-CoA + Enzyme N6-(dihydrolipoyl)lysine. Acetyl-CoA + Enzyme N6-(dihydrolipoyl)lysine <=> CoA + [Dihydrolipoyllysine-residue acetyltransferase] S-acetyldihydrolipoyllysine (R02569, EC 2.3.1.12). Catalysed by pyruvate dehydrogenase E2 component (dihydrolipoyllysine-residue acetyltransferase): MM271_04425, MM271_17510.
* Alternative to steps 1-3: Pyruvate => Acetyl-CoA. Pyruvate + CoA + NAD+ <=> Acetyl-CoA + CO2 + NADH + H+ (R00209, EC 1.2.1.104). Catalysed by pyruvate dehydrogenase E1 component subunit alpha: pdhA; pyruvate dehydrogenase E1 component subunit beta: MM271_17515; dihydrolipoyl dehydrogenase: lpdA (MM271_04430), lpdA (MM271_10275), lpdA (MM271_17505); pyruvate dehydrogenase E2 component (dihydrolipoyllysine-residue acetyltransferase): MM271_04425, MM271_17510. Alternatively: 2 Reduced ferredoxin + Acetyl-CoA + CO2 + 2 H+ <=> 2 Oxidized ferredoxin + Pyruvate + CoA (R01196, EC 1.2.7.1). Catalysed by pyruvate ferredoxin oxidoreductase alpha subunit: MM271_02670; pyruvate ferredoxin oxidoreductase gamma subunit: MM271_02675.
4. Enzyme N6-(dihydrolipoyl)lysine <=> Enzyme N6-(lipoyl)lysine. Enzyme N6-(dihydrolipoyl)lysine + NAD+ <=> Enzyme N6-(lipoyl)lysine + NADH + H+ (R07618, EC 1.8.1.4). Catalysed by dihydrolipoyl dehydrogenase: lpdA.

## Reaction sequence 2
1. Glycine + Lipoylprotein <=> [Protein]-S8-aminomethyldihydrolipoyllysine + CO2 (R03425, EC 1.4.4.2). Catalysed by glycine cleavage system P protein (glycine dehydrogenase) subunit 1: gcvPA (MM271_09985); glycine cleavage system P protein (glycine dehydrogenase) subunit 2: gcvPB (MM271_09990).
2. [Protein]-S8-aminomethyldihydrolipoyllysine + Tetrahydrofolate <=> Dihydrolipoylprotein + 5,10-Methylenetetrahydrofolate + Ammonia (R04125, EC 2.1.2.10). Catalysed by glycine cleavage system T protein (aminomethyltransferase): gcvT (MM271_09980).
3. Dihydrolipoylprotein <=> Lipoylprotein. Dihydrolipoylprotein + NAD+ <=> Lipoylprotein + NADH + H+ (R03815, EC 1.8.1.4). Catalysed by dihydrolipoyl dehydrogenase: lpdA.
4. From the substrate of step 2: Glycine + Tetrahydrofolate => Ammonia + 5,10-Methylenetetrahydrofolate. Glycine + Tetrahydrofolate + NAD+ <=> 5,10-Methylenetetrahydrofolate + Ammonia + CO2 + NADH + H+ (R01221, EC 1.4.1.27). Catalysed by glycine cleavage system P protein (glycine dehydrogenase) subunit 1: gcvPA; glycine cleavage system P protein (glycine dehydrogenase) subunit 2: gcvPB; dihydrolipoyl dehydrogenase: lpdA; glycine cleavage system T protein (aminomethyltransferase): gcvT; glycine cleavage system H protein: gcvH (MM271_21330).

## Reaction sequence 3
1. Octanoyl-[acp] => [Glycine cleavage system H]-N6-octanoyl-L-lysine. Octanoyl-[acp] + Glycine cleavage system H <=> [Glycine cleavage system H]-N6-octanoyl-L-lysine + Acyl-carrier protein (R12428, EC 2.3.1.181). Catalysed by lipoyl(octanoyl) transferase: MM271_10005.
2. [Glycine cleavage system H]-N6-octanoyl-L-lysine => Dihydrolipoylprotein. [Glycine cleavage system H]-N6-octanoyl-L-lysine + [Fe-S] cluster scaffold protein carrying a [4Fe-4S]2+ cluster + 2 S-Adenosyl-L-methionine + 2 Reduced [2Fe-2S] ferredoxin + 8 H+ <=> Dihydrolipoylprotein + [Fe-S] cluster scaffold protein + 2 Hydrogen sulfide + 4 Fe2+ + 2 L-Methionine + 2 5'-Deoxyadenosine + 2 Oxidized [2Fe-2S] ferredoxin (R12424, EC 2.8.1.8). Catalysed by lipoyl synthase: lipA (MM271_21205).
3. Dihydrolipoylprotein => Enzyme N6-(dihydrolipoyl)lysine. Dihydrolipoylprotein + Lipoyl-carrier protein E2 <=> Glycine cleavage system H + Enzyme N6-(dihydrolipoyl)lysine (R12432, EC 2.3.1.204). Catalysed by lipoyl-[GcvH]:protein N-lipoyltransferase: MM271_22945.

## Further reactions
* [Lipoyl-carrier protein E2]-N6-octanoyl-L-lysine => Enzyme N6-(dihydrolipoyl)lysine. [Lipoyl-carrier protein E2]-N6-octanoyl-L-lysine + [Fe-S] cluster scaffold protein carrying a [4Fe-4S]2+ cluster + 2 S-Adenosyl-L-methionine + 2 Reduced [2Fe-2S] ferredoxin + 8 H+ <=> Enzyme N6-(dihydrolipoyl)lysine + [Fe-S] cluster scaffold protein + 2 Hydrogen sulfide + 4 Fe2+ + 2 L-Methionine + 2 5'-Deoxyadenosine + 2 Oxidized [2Fe-2S] ferredoxin (R12423, EC 2.8.1.8). Catalysed by lipoyl synthase: lipA.
* Links Enzyme N6-(dihydrolipoyl)lysine + 2-Methylpropanoyl-CoA and [Dihydrolipoyllysine-residue (2-methylpropanoyl)transferase] S-(2-methylpropanoyl)dihydrolipoyllysine. 2-Methylpropanoyl-CoA + Enzyme N6-(dihydrolipoyl)lysine <=> CoA + [Dihydrolipoyllysine-residue (2-methylpropanoyl)transferase] S-(2-methylpropanoyl)dihydrolipoyllysine (R02662, EC 2.3.1.168). Catalysed by 2-oxoisovalerate dehydrogenase E2 component (dihydrolipoyl transacylase): MM271_10290.
* Links Enzyme N6-(dihydrolipoyl)lysine + (S)-2-Methylbutanoyl-CoA and [Dihydrolipoyllysine-residue (2-methylpropanoyl)transferase] S-(2-methylbutanoyl)dihydrolipoyllysine. (S)-2-Methylbutanoyl-CoA + Enzyme N6-(dihydrolipoyl)lysine <=> CoA + [Dihydrolipoyllysine-residue (2-methylpropanoyl)transferase] S-(2-methylbutanoyl)dihydrolipoyllysine (R03174, EC 2.3.1.168). Catalysed by 2-oxoisovalerate dehydrogenase E2 component (dihydrolipoyl transacylase): MM271_10290.
* Links Enzyme N6-(dihydrolipoyl)lysine + 3-Methylbutanoyl-CoA and [Dihydrolipoyllysine-residue (2-methylpropanoyl)transferase] S-(3-methylbutanoyl)dihydrolipoyllysine. 3-Methylbutanoyl-CoA + Enzyme N6-(dihydrolipoyl)lysine <=> CoA + [Dihydrolipoyllysine-residue (2-methylpropanoyl)transferase] S-(3-methylbutanoyl)dihydrolipoyllysine (R04097, EC 2.3.1.168). Catalysed by 2-oxoisovalerate dehydrogenase E2 component (dihydrolipoyl transacylase): MM271_10290.
* 2-Oxoglutarate + Thiamin diphosphate => 3-Carboxy-1-hydroxypropyl-ThPP. 2-Oxoglutarate + Thiamin diphosphate <=> 3-Carboxy-1-hydroxypropyl-ThPP + CO2 (R00621, EC 1.2.4.2). Catalysed by 2-oxoglutarate dehydrogenase E1 component: MM271_15255.
* 3-Carboxy-1-hydroxypropyl-ThPP + Enzyme N6-(lipoyl)lysine <=> [Dihydrolipoyllysine-residue succinyltransferase] S-succinyldihydrolipoyllysine + Thiamin diphosphate (R03316, EC 1.2.4.2). Catalysed by 2-oxoglutarate dehydrogenase E1 component: MM271_15255.
* Links Thiamin diphosphate + 3-Methyl-2-oxobutanoic acid and 2-Methyl-1-hydroxypropyl-ThPP. 3-Methyl-2-oxobutanoic acid + Thiamin diphosphate <=> 2-Methyl-1-hydroxypropyl-ThPP + CO2 (R07599, EC 1.2.4.4). Catalysed by 2-oxoisovalerate dehydrogenase E1 component subunit alpha: MM271_10280; 2-oxoisovalerate dehydrogenase E1 component subunit beta: MM271_04420, MM271_10285.
* Links 2-Methyl-1-hydroxypropyl-ThPP + Enzyme N6-(lipoyl)lysine and Thiamin diphosphate + [Dihydrolipoyllysine-residue (2-methylpropanoyl)transferase] S-(2-methylpropanoyl)dihydrolipoyllysine. 2-Methyl-1-hydroxypropyl-ThPP + Enzyme N6-(lipoyl)lysine <=> [Dihydrolipoyllysine-residue (2-methylpropanoyl)transferase] S-(2-methylpropanoyl)dihydrolipoyllysine + Thiamin diphosphate (R07600, EC 1.2.4.4). Catalysed by 2-oxoisovalerate dehydrogenase E1 component subunit alpha: MM271_10280; 2-oxoisovalerate dehydrogenase E1 component subunit beta: MM271_04420, MM271_10285.
* Links Thiamin diphosphate + 4-Methyl-2-oxopentanoate and 3-Methyl-1-hydroxybutyl-ThPP. 4-Methyl-2-oxopentanoate + Thiamin diphosphate <=> 3-Methyl-1-hydroxybutyl-ThPP + CO2 (R07601, EC 1.2.4.4). Catalysed by 2-oxoisovalerate dehydrogenase E1 component subunit alpha: MM271_10280; 2-oxoisovalerate dehydrogenase E1 component subunit beta: MM271_04420, MM271_10285.
* Links 3-Methyl-1-hydroxybutyl-ThPP + Enzyme N6-(lipoyl)lysine and Thiamin diphosphate + [Dihydrolipoyllysine-residue (2-methylpropanoyl)transferase] S-(3-methylbutanoyl)dihydrolipoyllysine. 3-Methyl-1-hydroxybutyl-ThPP + Enzyme N6-(lipoyl)lysine <=> [Dihydrolipoyllysine-residue (2-methylpropanoyl)transferase] S-(3-methylbutanoyl)dihydrolipoyllysine + Thiamin diphosphate (R07602, EC 1.2.4.4). Catalysed by 2-oxoisovalerate dehydrogenase E1 component subunit alpha: MM271_10280; 2-oxoisovalerate dehydrogenase E1 component subunit beta: MM271_04420, MM271_10285.
* Links Thiamin diphosphate + (S)-3-Methyl-2-oxopentanoic acid and 2-Methyl-1-hydroxybutyl-ThPP. (S)-3-Methyl-2-oxopentanoic acid + Thiamin diphosphate <=> 2-Methyl-1-hydroxybutyl-ThPP + CO2 (R07603, EC 1.2.4.4). Catalysed by 2-oxoisovalerate dehydrogenase E1 component subunit alpha: MM271_10280; 2-oxoisovalerate dehydrogenase E1 component subunit beta: MM271_04420, MM271_10285.
* Links 2-Methyl-1-hydroxybutyl-ThPP + Enzyme N6-(lipoyl)lysine and Thiamin diphosphate + [Dihydrolipoyllysine-residue (2-methylpropanoyl)transferase] S-(2-methylbutanoyl)dihydrolipoyllysine. 2-Methyl-1-hydroxybutyl-ThPP + Enzyme N6-(lipoyl)lysine <=> [Dihydrolipoyllysine-residue (2-methylpropanoyl)transferase] S-(2-methylbutanoyl)dihydrolipoyllysine + Thiamin diphosphate (R07604, EC 1.2.4.4). Catalysed by 2-oxoisovalerate dehydrogenase E1 component subunit alpha: MM271_10280; 2-oxoisovalerate dehydrogenase E1 component subunit beta: MM271_04420, MM271_10285.
* [Dihydrolipoyllysine-residue succinyltransferase] S-glutaryldihydrolipoyllysine => Enzyme N6-(dihydrolipoyl)lysine + Glutaryl-CoA. Glutaryl-CoA + Enzyme N6-(dihydrolipoyl)lysine <=> CoA + [Dihydrolipoyllysine-residue succinyltransferase] S-glutaryldihydrolipoyllysine (R02571, EC 2.3.1.61). Catalysed by 2-oxoglutarate dehydrogenase E2 component (dihydrolipoamide succinyltransferase): odhB (MM271_15250).
* [Dihydrolipoyllysine-residue succinyltransferase] S-succinyldihydrolipoyllysine => Succinyl-CoA + Enzyme N6-(dihydrolipoyl)lysine. Succinyl-CoA + Enzyme N6-(dihydrolipoyl)lysine <=> CoA + [Dihydrolipoyllysine-residue succinyltransferase] S-succinyldihydrolipoyllysine (R02570, EC 2.3.1.61). Catalysed by 2-oxoglutarate dehydrogenase E2 component (dihydrolipoamide succinyltransferase): odhB.

Name of this pathway: Lipoic acid metabolism - Alkalihalobacillus sp. LMS39
KEGG pathway alkl00785
Class: Metabolism > Metabolism of cofactors and vitamins

## Modules complete in this genome
* Glycine cleavage system (M00621)
* Pyruvate oxidation, pyruvate => acetyl-CoA (M00307)
* Lipoic acid biosynthesis, animals and bacteria, octanoyl-ACP => dihydrolipoyl-H => dihydrolipoyl-E2 (M00883)
